Protein translocation > endoplasmic reticulum > co-translational insertion system > SRP (signal recognition particle) complex > SRP72 component
Arabidopsis thaliana, MapMan bin assignment (Mercator4 X4, Ensembl Plants 39)

Identifier: 23.3.1.1.2
Parent bin: Protein translocation > endoplasmic reticulum > co-translational insertion system > SRP (signal recognition particle) complex

Genes assigned to this bin (1):
- AT1G67650 (SRP72 RNA-binding domain-containing protein)
